MapMan bin: Amino acid metabolism > degradation > proline > delta-1-pyrroline-5-carboxylate dehydrogenase
Species: Arabidopsis thaliana
Database: MapMan bin assignment (PLAZA 5.0)
Identifier: 4.2.3.2
Parent bin: Amino acid metabolism > degradation > proline

Genes assigned to this bin (1):
- ALDH12A1 (aldehyde dehydrogenase 12A1)
